Riboflavin biosynthesis in Georgenia muralis

Class: Cofactor biosynthesis. Proteins placed by automatic annotation (unreviewed entries).

Sub-pathway: 2-hydroxy-3-oxobutyl phosphate from D-ribulose 5-phosphate
Step 1 of 1: 3,4-dihydroxy-2-butanone-4-phosphate synthase (EC 4.1.99.12). Genes: EDD32_2960 (A0A3N4Z816)
  D-ribulose 5-phosphate = (2S)-2-hydroxy-3-oxobutyl phosphate + formate + H(+) [RHEA:18457]

Sub-pathway: 5-amino-6-(D-ribitylamino)uracil from GTP
Step 1 of 4: GTP cyclohydrolase II (EC 3.5.4.25). Genes: ribA (EDD32_1582, A0A3N4Z3J0)
  GTP + 4 H2O = 2,5-diamino-6-hydroxy-4-(5-phosphoribosylamino)-pyrimidine + formate + 2 phosphate + 3 H(+) [RHEA:23704]
Step 2 of 4: diaminohydroxyphosphoribosylaminopyrimidine deaminase (EC 3.5.4.26); 5-amino-6-(5-phosphoribosylamino)uracil reductase (EC 1.1.1.193). Genes: EDD32_2962 (A0A3N5A4Y4)
  2,5-diamino-6-hydroxy-4-(5-phosphoribosylamino)-pyrimidine + H2O + H(+) = 5-amino-6-(5-phospho-D-ribosylamino)uracil + NH4(+) [RHEA:21868]
  5-amino-6-(5-phospho-D-ribitylamino)uracil + NADP(+) = 5-amino-6-(5-phospho-D-ribosylamino)uracil + NADPH + H(+) [RHEA:17845]

Sub-pathway: riboflavin from 2-hydroxy-3-oxobutyl phosphate and 5-amino-6-(D-ribitylamino)uracil
Step 1 of 2: 6,7-dimethyl-8-ribityllumazine synthase (EC 2.5.1.78). Genes: ribH (EDD32_2959, A0A3N4ZSG6)
  (2S)-2-hydroxy-3-oxobutyl phosphate + 5-amino-6-(D-ribitylamino)uracil = 6,7-dimethyl-8-(1-D-ribityl)lumazine + phosphate + 2 H2O + H(+) [RHEA:26152]
